N(7)-methylguanine-tRNA biosynthesis in Methylobacterium mesophilicum SR1.6/6

Class: tRNA modification. Proteins placed by automatic annotation (unreviewed entries).

Member: tRNA (guanine(46)-N(7))-methyltransferase (EC 2.1.1.33). Genes: trmB (MMSR116_09495, A0A6B9FIA0)
  guanosine(46) in tRNA + S-adenosyl-L-methionine = N(7)-methylguanosine(46) in tRNA + S-adenosyl-L-homocysteine [RHEA:42708]
